Organism: Paenibacillus psychroresistens. Proteins placed by automatic annotation (unreviewed entries).

Sub-pathway: 2-amino-4-hydroxy-6-hydroxymethyl-7,8-dihydropteridine diphosphate from 7,8-dihydroneopterin triphosphate
Step 3 of 4: dihydroneopterin aldolase (EC 4.1.2.25). Genes: folB (EHS13_01665, A0A6B8RD93)
  7,8-dihydroneopterin = 6-hydroxymethyl-7,8-dihydropterin + glycolaldehyde [RHEA:10540]
Step 4 of 4: 2-amino-4-hydroxy-6-hydroxymethyldihydropteridine diphosphokinase (EC 2.7.6.3). Genes: folK (EHS13_01670, A0A6B8RDW6)
  6-hydroxymethyl-7,8-dihydropterin + ATP = (7,8-dihydropterin-6-yl)methyl diphosphate + AMP + H(+) [RHEA:11412]

Sub-pathway: 7,8-dihydrofolate from 2-amino-4-hydroxy-6-hydroxymethyl-7,8-dihydropteridine diphosphate and 4-aminobenzoate
Step 1 of 2: dihydropteroate synthase (EC 2.5.1.15). Genes: folP (EHS13_01660, A0A6B8RDU7)
  (7,8-dihydropterin-6-yl)methyl diphosphate + 4-aminobenzoate = 7,8-dihydropteroate + diphosphate [RHEA:19949]

Sub-pathway: 5,6,7,8-tetrahydrofolate from 7,8-dihydrofolate
Step 1 of 1: dihydrofolate reductase (EC 1.5.1.3). Genes: EHS13_25655 (A0A6B8RQC5)
  (6S)-5,6,7,8-tetrahydrofolate + NADP(+) = 7,8-dihydrofolate + NADPH + H(+) [RHEA:15009]

Pathway: tetrahydrofolate biosynthesis (cofactor biosynthesis) in Paenibacillus psychroresistens.
